Menaquinone biosynthesis in Fregata magnificens

Class: Quinol/quinone metabolism. Proteins placed by automatic annotation (unreviewed entries).

Member: 4-hydroxybenzoate polyprenyltransferase (EC 2.5.1.39). Genes: Ubiad1 (FREMAG_R01574, A0A850WFP5)
  menadiol + (2E,6E,10E)-geranylgeranyl diphosphate = menaquinol-4 + diphosphate [RHEA:74083]
  all-trans-decaprenyl diphosphate + 4-hydroxybenzoate = 4-hydroxy-3-(all-trans-decaprenyl)benzoate + diphosphate [RHEA:44564]
